Vitamin B6 metabolism - Desulfosarcina alkanivorans
KEGG pathway dalk00750
Organism: Desulfosarcina alkanivorans (Prokaryotes > Bacteria > Thermodesulfobacteriota > Desulfosarcina)
The steps and any description are KEGG's general ones. This genome's genes are matched to them by orthology.
Only part of this genome's gene assignments is listed here.
Class: Metabolism > Metabolism of cofactors and vitamins

Pyridoxal phosphate biosynthesis, erythrose-4P => pyridoxal-P (module M00124, partly present)
Step 1: D-Erythrose 4-phosphate <=> 4-Phospho-D-erythronate. D-Erythrose 4-phosphate + NAD+ + H2O <=> 4-Phospho-D-erythronate + NADH + H+ (R01825, EC 1.2.1.72). Catalysed by D-erythrose 4-phosphate dehydrogenase: epd (DSCA_21860).
Step 2: 4-Phospho-D-erythronate <=> 2-Oxo-3-hydroxy-4-phosphobutanoate. Reaction R04210.
Step 3: 2-Oxo-3-hydroxy-4-phosphobutanoate <=> O-Phospho-4-hydroxy-L-threonine. O-Phospho-4-hydroxy-L-threonine + 2-Oxoglutarate <=> 2-Oxo-3-hydroxy-4-phosphobutanoate + L-Glutamate (R05085, EC 2.6.1.52). Catalysed by phosphoserine aminotransferase: serC (DSCA_58070).
Step 4: O-Phospho-4-hydroxy-L-threonine => 2-Amino-3-oxo-4-phosphonooxybutyrate. O-Phospho-4-hydroxy-L-threonine + NAD+ <=> 2-Amino-3-oxo-4-phosphonooxybutyrate + NADH + H+ (R05681, EC 1.1.1.262). Catalysed by 4-hydroxythreonine-4-phosphate dehydrogenase: pdxA (DSCA_65120).
Step 5: 2-Amino-3-oxo-4-phosphonooxybutyrate => 3-Amino-2-oxopropyl phosphate. 2-Amino-3-oxo-4-phosphonooxybutyrate <=> 3-Amino-2-oxopropyl phosphate + CO2 (R07406, EC 1.1.1.262). Catalysed by 4-hydroxythreonine-4-phosphate dehydrogenase: pdxA.
Step 6: 3-Amino-2-oxopropyl phosphate => Pyridoxine phosphate. 3-Amino-2-oxopropyl phosphate + 1-Deoxy-D-xylulose 5-phosphate <=> Pyridoxine phosphate + Orthophosphate + 2 H2O (R05838, EC 2.6.99.2). Catalysed by pyridoxine 5-phosphate synthase: pdxJ (DSCA_14890).
Step 7: Pyridoxine phosphate => Pyridoxal phosphate. Reaction R00278.

Further reactions
O-Phospho-4-hydroxy-L-threonine => 4-Hydroxy-L-threonine. O-Phospho-4-hydroxy-L-threonine + H2O <=> 4-Hydroxy-L-threonine + Orthophosphate (R05086, EC 4.2.3.1). Catalysed by threonine synthase: thrC_1 (DSCA_18290), DSCA_42660, thrC_2 (DSCA_58380).
Pyridoxal => Pyridoxal phosphate. ATP + Pyridoxal <=> ADP + Pyridoxal phosphate (R00174, EC 2.7.1.35). Catalysed by pyridoxine kinase: DSCA_08580.
Pyridoxine => Pyridoxine phosphate. ATP + Pyridoxine <=> ADP + Pyridoxine phosphate (R01909, EC 2.7.1.35). Catalysed by pyridoxine kinase: DSCA_08580.
Pyridoxamine => Pyridoxamine phosphate. ATP + Pyridoxamine <=> ADP + Pyridoxamine phosphate (R02493, EC 2.7.1.35). Catalysed by pyridoxine kinase: DSCA_08580.
